Organism: Physcomitrium patens
Source: MapMan bin assignment (PLAZA 5.0)

Genes assigned to this bin (1):
- Pp3c1_42830

MapMan bin: Cell cycle organisation > mitosis and meiosis > chromosome segregation > centromere assembly and maintenance > chromosome passenger complex (CPC) > component INCENP/WYRD
Identifier: 13.3.2.2.1.2
Parent bin: Cell cycle organisation > mitosis and meiosis > chromosome segregation > centromere assembly and maintenance > chromosome passenger complex (CPC)
